A KEGG organism pathway
Organism: Fusarium vanettenii (Eukaryotes > Fungi > Ascomycetes > Sordariomycetes)
Projected from a reference pathway through KEGG orthologs, so not all of it need apply to this organism.

[Genes]
  NECHADRAFT_36498: hypothetical protein [K03657; EC 5.6.2.4]
  NECHADRAFT_42915: hypothetical protein [K03868; EC 2.3.2.32]
  NECHADRAFT_71093: hypothetical protein [K10609]
  NECHADRAFT_33709: hypothetical protein [K10610]
  NECHADRAFT_32496: hypothetical protein [K10838]
  NECHADRAFT_91713: hypothetical protein [K10838]
  NECHADRAFT_60284: hypothetical protein [K10839]
  NECHADRAFT_69414: hypothetical protein [K10570]
  CHR2119 (NECHADRAFT_81863): transcription-coupled repair protein CSB/RAD26 [K10841]
  NECHADRAFT_103209: hypothetical protein [K03006; EC 2.7.7.6]
  NECHADRAFT_70495: hypothetical protein [K03010; EC 2.7.7.6]
  NECHADRAFT_30000: hypothetical protein [K03011]
  NECHADRAFT_74640: hypothetical protein [K03012]
  NECHADRAFT_76443: hypothetical protein [K03013]
  NECHADRAFT_79417: hypothetical protein [K03014]
  NECHADRAFT_74548: hypothetical protein [K03015]
  NECHADRAFT_81387: hypothetical protein [K03016]
  NECHADRAFT_68831: hypothetical protein [K03017]
  NECHADRAFT_9972: hypothetical protein [K03009]
  NECHADRAFT_84788: hypothetical protein [K03008]
  NECHADRAFT_71668: hypothetical protein [K02202; EC 2.7.11.22, 2.7.11.23]
  NECHADRAFT_85569: hypothetical protein [K10842]
  NECHADRAFT_101961: hypothetical protein [K06634]
  NECHADRAFT_90467: hypothetical protein [K10843; EC 5.6.2.4]
  NECHADRAFT_104184: hypothetical protein [K10843; EC 5.6.2.4]
  NECHADRAFT_105105: hypothetical protein [K10844; EC 5.6.2.3]
  NECHADRAFT_101368: hypothetical protein [K03141]
  NECHADRAFT_92572: hypothetical protein [K03142]
  NECHADRAFT_40276: hypothetical protein [K03143]
  NECHADRAFT_103648: hypothetical protein [K03144]
  NECHADRAFT_65808: hypothetical protein [K10846]
  NECHADRAFT_74138: hypothetical protein [K10847]
  NECHADRAFT_69505: hypothetical protein [K07466]
  NECHADRAFT_103427: hypothetical protein [K10739]
  NECHADRAFT_45969: hypothetical protein [K10740]
  NECHADRAFT_36826: hypothetical protein [K10848; EC 3.1.-.-]
  NECHADRAFT_33938: hypothetical protein [K10849]
  NECHADRAFT_105287: hypothetical protein [K02327; EC 2.7.7.7]
  NECHADRAFT_48719: hypothetical protein [K02328]
  NECHADRAFT_43900: hypothetical protein [K03504]
  NECHADRAFT_78869: hypothetical protein [K03505]
  NECHADRAFT_20015: hypothetical protein [K02324; EC 2.7.7.7]
  NECHADRAFT_93537: hypothetical protein [K02325; EC 2.7.7.7]
  NECHADRAFT_74702: hypothetical protein [K04802]
  NECHADRAFT_30719: hypothetical protein [K10754]
  NECHADRAFT_65471: hypothetical protein [K10755]
  NECHADRAFT_84742: hypothetical protein [K10755]
  NECHADRAFT_59977: hypothetical protein [K10756]
  NECHADRAFT_90220: hypothetical protein [K10756]
  NECHADRAFT_95596: hypothetical protein [K10747; EC 6.5.1.1, 6.5.1.6, 6.5.1.7]

This pathway is Nucleotide excision repair - Fusarium vanettenii.
KEGG pathway nhe03420
Class: Genetic Information Processing > Replication and repair
